L-valine biosynthesis in Enterovibrio coralii

Class: Amino-acid biosynthesis. Proteins placed by automatic annotation (unreviewed entries).

Sub-pathway: L-valine from pyruvate
Step 1 of 4: acetolactate synthase (EC 2.2.1.6). Genes: ilvH (ATN88_10875, A0A135I4F8), ATN88_10870 (A0A135I4G6), ATN88_23205 (A0A135I709)
  2 pyruvate + H(+) = (2S)-2-acetolactate + CO2 [RHEA:25249]
Step 2 of 4: ketol-acid reductoisomerase (NADP(+)) (EC 1.1.1.86); ketol-acid reductoisomerase [NAD(P)(+)] (EC 1.1.1.383). Genes: ilvC (ATN88_14205, A0A135IBC1)
  (2R)-2,3-dihydroxy-3-methylbutanoate + NADP(+) = (2S)-2-acetolactate + NADPH + H(+) [RHEA:22068]
  (2R,3R)-2,3-dihydroxy-3-methylpentanoate + NADP(+) = (S)-2-ethyl-2-hydroxy-3-oxobutanoate + NADPH + H(+) [RHEA:13493]
Step 4 of 4: branched-chain-amino-acid transaminase (EC 2.6.1.42). Genes: ilvE (ATN88_23195, A0A135I6U0)
  L-isoleucine + 2-oxoglutarate = (S)-3-methyl-2-oxopentanoate + L-glutamate [RHEA:24801]
  L-valine + 2-oxoglutarate = 3-methyl-2-oxobutanoate + L-glutamate [RHEA:24813]
  L-leucine + 2-oxoglutarate = 4-methyl-2-oxopentanoate + L-glutamate [RHEA:18321]
